lipid-dependent phytate biosynthesis I (via Ins(1,4,5)P3)

Organism: Phaseolus vulgaris
Source: CommonbeanCyc enzyme list, placed on PMN pathways by enzyme name (computationally predicted pathway/genome database)

Identifier: PWY-4541
Synonyms: lipid-dependent phytic acid biosynthesis I (via Ins(1,4,5)P3); lipid-dependent InsP6 biosynthesis I (via Ins(1,4,5)P3)
Pathway class: Cyclitol Degradation; Cyclitols Biosynthesis
Linked pathways: D-myo-inositol 1,3,4,5,6-pentakisphosphate -> lipid-dependent phytate biosynthesis II (via Ins(1,3,4)P3); D-myo-inositol (1,4,5)-trisphosphate -> phospholipases

Summary (from the reference record of this pathway):
General Information: Phytate (phytic acid) is the most abundant myo-inositol phosphate (hexakisphosphate) in plant cells. Phytate serves as a storage form of myo-inositol, phosphate and mineral nutrients for utilization during seed germination and seedling growth. It is deposited within single-membrane storage organelles referred to as protein bodies and is usually present as mixed complexes with minerals (K+, Mg2+, Ca2+, Fe2+, Zn2+) known as phytin [PMID 11590064, 8744268]. Up to 80% of the total seed phosphorus is stored in phytin [PMID 15700415]. Although phytate is found in large quantities in seeds, it is also present in other plant tissues and organs such as pollen, roots, tuber and turions (for review see [PMID 14568069]). The potential of phytate to form very stable complexes with mineral and proteins confers upon this molecule its notorious antinutritional properties. Humans and monogastric animals lack the hydrolytic phytases in their digestive tract. Therefore, the high concentrations of phytate in food grains and its ability to chelate mineral cations compromise mineral absorption. Undigested phytate in animal waste also contributes to eutrophication and environmental phosphorus pollution [PMID 11590064, 11906835]. Currently, little is known of the biosynthesis of phytate. There appears to be several routes of synthesis: a lipid-dependent route which uses Ins(1,4,5)P3 produced from phosphatidylinositol 4,5-biphosphate hydrolysis by phospholipase C (see phospholipases), and a lipid-independent route relying on the phosphorylation of myo-inositol or Ins(3)P. This Pathway in Plants: In this pathway, phytate is obtained from the successive phosphorylation of Ins(1,4,5)P3. This latter compound is released from PtdIns(4,5)P2 (phosphatidylinositol 4,5-biphosphate) by the action of a specific phospholipase C. The following phosphorylation steps are catalyzed by two enzymes: an Ins(1,4,5)P3 3-/5-/6-kinase, which in Arabidopsis thaliana is encoded by two genes, AtIPK2α andAtIPK2β; and an inositol polyphosphate 2-kinase, encoded by the Arabidopsis AtIPK1 gene. All of these proteins can catalyze the conversion of several inositol phosphates.

Steps:
1. D-myo-inositol (1,4,5)-trisphosphate + ATP => H+ + D-myo-inositol (1,4,5,6)-tetrakisphosphate + ADP (EC 2.7.1.151; 2.7.1.151-RXN)
   enzyme: myo-inositol-1,4,5-trisphosphate 6-kinase, encoded by Phvul.011G214900
2. D-myo-inositol (1,4,5,6)-tetrakisphosphate + ATP => H+ + D-myo-inositol 1,3,4,5,6-pentakisphosphate + ADP (EC 2.7.1.151; RXN-7162)
   enzyme: myo-inositol (1,4,5,6)-tetrakisphosphate 3-phosphatase, encoded by Phvul.011G214900
3. ATP + D-myo-inositol 1,3,4,5,6-pentakisphosphate => ADP + phytate + H+ (EC 2.7.1.158; RXN-7163)
   enzyme: inositol-1,3,4,5,6-pentakisphosphate 2-kinase, encoded by Phvul.002G139700, Phvul.003G284100, Phvul.001G012200, Phvul.009G060100
4. D-myo-inositol (1,4,5,6)-tetrakisphosphate + ATP => H+ + D-myo-inositol (1,2,4,5,6)-pentakisphosphate + ADP (EC 2.7.1; RXN-7182)
   no enzyme is linked to this step in the database
   follows step 1

Genes (5): Phvul.011G214900, Phvul.002G139700, Phvul.003G284100, Phvul.001G012200, Phvul.009G060100
